# Alanine, aspartate and glutamate metabolism - Prosopis cineraria
KEGG pathway pcin00250
Organism: Prosopis cineraria (Eukaryotes > Plants > Eudicots > Pea family)
Projected from a reference pathway through KEGG orthologs, so not all of it need apply to this organism.
Class: Metabolism > Amino acid metabolism

## GABA (gamma-Aminobutyrate) shunt (module M00027, complete in this genome)
Step 1: L-Glutamate => 4-Aminobutanoate. L-Glutamate <=> 4-Aminobutanoate + CO2 (R00261, EC 4.1.1.15). Catalysed by glutamate decarboxylase: 129295212, 129322948, 129303382, 129289646, 129317074.
Step 2: 4-Aminobutanoate <=> Succinate semialdehyde. 4-Aminobutanoate + Pyruvate <=> Succinate semialdehyde + L-Alanine (R10178, EC 2.6.1.96). Catalysed by 4-aminobutyrate---pyruvate transaminase: 129303471.
Step 3: Succinate semialdehyde => Succinate. Succinate semialdehyde + NAD+ + H2O <=> Succinate + NADH + H+ (R00713, EC 1.2.1.24). Catalysed by succinate-semialdehyde dehydrogenase, mitochondrial: 129315730.

## Further reactions
  L-Glutamate <=> Ammonia + 2-Oxoglutarate. L-Glutamate + NAD+ + H2O <=> 2-Oxoglutarate + Ammonia + NADH + H+ (R00243, EC 1.4.1.3). Catalysed by glutamate dehydrogenase (NAD(P)+): 129321822, 129309760, 129300747.
  L-Glutamate <=> Ammonia + 2-Oxoglutarate. L-Glutamate + NADP+ + H2O <=> 2-Oxoglutarate + Ammonia + NADPH + H+ (R00248, EC 1.4.1.3, 1.4.1.4). Catalysed by glutamate dehydrogenase (NAD(P)+): 129321822, 129309760, 129300747; glutamate dehydrogenase (NADP+): 129288154.
  L-Glutamate => L-Glutamine. ATP + L-Glutamate + Ammonia <=> ADP + Orthophosphate + L-Glutamine (R00253, EC 6.3.1.2). Catalysed by glutamine synthetase: 129292782, 129295483, 129309070, 129297846, 129303149, 129315802.
  L-Glutamine => Ammonia + L-Glutamate. L-Glutamine + H2O <=> L-Glutamate + Ammonia (R00256, EC 6.3.5.5). Catalysed by carbamoyl-phosphate synthase large subunit: 129315634; carbamoyl-phosphate synthase small subunit: 129307942.
  L-Glutamine => Carbamoyl phosphate. 2 ATP + L-Glutamine + HCO3- + H2O <=> 2 ADP + Orthophosphate + L-Glutamate + Carbamoyl phosphate (R00575, EC 6.3.5.5). Catalysed by carbamoyl-phosphate synthase large subunit: 129315634; carbamoyl-phosphate synthase small subunit: 129307942.
  2-Oxoglutaramate => 2-Oxoglutarate. 2-Oxoglutaramate + H2O <=> 2-Oxoglutarate + Ammonia (R00269, EC 3.5.1.3). Catalysed by omega-amidase: 129318454.
  L-Glutamine => D-Glucosamine 6-phosphate. L-Glutamine + D-Fructose 6-phosphate <=> L-Glutamate + D-Glucosamine 6-phosphate (R00768, EC 2.6.1.16). Catalysed by glutamine---fructose-6-phosphate transaminase (isomerizing): 129288555.
  L-Glutamine => 5-Phosphoribosylamine. 5-Phosphoribosylamine + Diphosphate + L-Glutamate <=> L-Glutamine + 5-Phospho-alpha-D-ribose 1-diphosphate + H2O (R01072, EC 2.4.2.14). Catalysed by amidophosphoribosyltransferase: 129292111, 129285087.
  (S)-1-Pyrroline-5-carboxylate <=> L-Glutamate. (S)-1-Pyrroline-5-carboxylate + NAD+ + 2 H2O <=> L-Glutamate + NADH + H+ (R00707, EC 1.2.1.88). Catalysed by 1-pyrroline-5-carboxylate dehydrogenase: 129309272.
  (S)-1-Pyrroline-5-carboxylate <=> L-Glutamate. (S)-1-Pyrroline-5-carboxylate + NADP+ + 2 H2O <=> L-Glutamate + NADPH + H+ (R00708, EC 1.2.1.88). Catalysed by 1-pyrroline-5-carboxylate dehydrogenase: 129309272.
  L-Alanine <=> Pyruvate. L-Alanine + 2-Oxoglutarate <=> Pyruvate + L-Glutamate (R00258, EC 2.6.1.2). Catalysed by alanine transaminase: 129298106, 129298183; glutamate--glyoxylate aminotransferase: 129322369, 129298615.
  L-Alanine => Pyruvate. L-Alanine + Glyoxylate <=> Pyruvate + Glycine (R00369, EC 2.6.1.44). Catalysed by alanine-glyoxylate transaminase / (R)-3-amino-2-methylpropionate-pyruvate transaminase: 129291487, 129319895, 129288478; alanine-glyoxylate transaminase / serine-glyoxylate transaminase / serine-pyruvate transaminase: 129318191, 129301632; glutamate--glyoxylate aminotransferase: 129322369, 129298615.
  2-Oxosuccinamate => Oxaloacetate. 2-Oxosuccinamate + H2O <=> Oxaloacetate + Ammonia (R00348, EC 3.5.1.3). Catalysed by omega-amidase: 129318454.
  L-Aspartate <=> Oxaloacetate. L-Aspartate + 2-Oxoglutarate <=> Oxaloacetate + L-Glutamate (R00355, EC 2.6.1.1). Catalysed by aspartate aminotransferase, chloroplastic: 129318201; aspartate aminotransferase, cytoplasmic: 129294138; aspartate aminotransferase, mitochondrial: 129315769, 129290435.
  L-Aspartate => Oxaloacetate. L-Aspartate + H2O + Oxygen <=> Oxaloacetate + Ammonia + Hydrogen peroxide (R00357, EC 1.4.3.16). Catalysed by L-aspartate oxidase: 129315646.
  L-Asparagine => L-Aspartate. L-Asparagine + H2O <=> L-Aspartate + Ammonia (R00485, EC 3.5.1.1). Catalysed by L-asparaginase / beta-aspartyl-peptidase: 129308568, 129298357, 129303458.
  L-Aspartate <=> L-Asparagine. ATP + L-Aspartate + L-Glutamine + H2O <=> AMP + Diphosphate + L-Asparagine + L-Glutamate (R00578, EC 6.3.5.4). Catalysed by asparagine synthase (glutamine-hydrolysing): 129318082, 129308349, 129302369, 129303016.
  L-Aspartate => N6-(1,2-Dicarboxyethyl)-AMP. GTP + IMP + L-Aspartate <=> GDP + Orthophosphate + N6-(1,2-Dicarboxyethyl)-AMP (R01135, EC 6.3.4.4). Catalysed by adenylosuccinate synthase: 129306115, 129320111.
  N6-(1,2-Dicarboxyethyl)-AMP => Fumarate. N6-(1,2-Dicarboxyethyl)-AMP <=> Fumarate + AMP (R01083, EC 4.3.2.2). Catalysed by adenylosuccinate lyase: 129299578.
  L-Aspartate => N-Carbamoyl-L-aspartate. Carbamoyl phosphate + L-Aspartate <=> Orthophosphate + N-Carbamoyl-L-aspartate (R01397, EC 2.1.3.2). Catalysed by aspartate carbamoyltransferase catalytic subunit: 129284834.
  L-Aspartate => N-(L-Arginino)succinate. ATP + L-Citrulline + L-Aspartate <=> AMP + Diphosphate + N-(L-Arginino)succinate (R01954, EC 6.3.4.5). Catalysed by argininosuccinate synthase: 129308797, 129309750, 129304123.
  N-(L-Arginino)succinate => Fumarate. N-(L-Arginino)succinate <=> Fumarate + L-Arginine (R01086, EC 4.3.2.1). Catalysed by argininosuccinate lyase: 129303023.

## Compounds on the reference map, across all species
Ammonia; Pyruvate; L-Glutamate; 2-Oxoglutarate; Oxaloacetate; L-Alanine; Succinate; L-Aspartate; L-Glutamine; Fumarate; L-Asparagine; Citrate; Carbamoyl phosphate; Succinate semialdehyde; 4-Aminobutanoate; D-Glucosamine 6-phosphate; D-Aspartate; N-Carbamoyl-L-aspartate; 2-Oxoglutaramate; N-Acetyl-L-aspartate; 2-Oxosuccinamate; 5-Phosphoribosylamine; N-(L-Arginino)succinate; N6-(1,2-Dicarboxyethyl)-AMP; (S)-1-Pyrroline-5-carboxylate; N-Acetylaspartylglutamate; beta-Citryl-L-glutamate; N-Acetylaspartylglutamylglutamate

## Modules complete in this genome
  GABA (gamma-Aminobutyrate) shunt (M00027)

## Related pathways
  Glycolysis / Gluconeogenesis; Citrate cycle (TCA cycle); Arginine biosynthesis; Purine metabolism; Pyrimidine metabolism; Glycine, serine and threonine metabolism; Monobactam biosynthesis; Lysine biosynthesis; Arginine and proline metabolism; Histidine metabolism; beta-Alanine metabolism; Cyanoamino acid metabolism; D-Amino acid metabolism; Glutathione metabolism; Amino sugar and nucleotide sugar metabolism; Pyruvate metabolism; Glyoxylate and dicarboxylate metabolism; Butanoate metabolism; C5-Branched dibasic acid metabolism; Nicotinate and nicotinamide metabolism; Pantothenate and CoA biosynthesis; Porphyrin metabolism; Nitrogen metabolism
